# Glyoxylate and dicarboxylate metabolism - Harpegnathos saltator (Jerdon's jumping ant)
KEGG pathway hst00630
Organism: Harpegnathos saltator (Jerdon's jumping ant) (Eukaryotes > Animals > Insects > Hymenoptera)
Projected from a reference pathway through KEGG orthologs, so not all of it need apply to this organism.
Class: Metabolism > Carbohydrate metabolism

[Photorespiration (module M00532, partly present)]
(1) D-Ribulose 1,5-bisphosphate => 2-Phosphoglycolate + 3-Phospho-D-glycerate. Reaction R03140. No gene is listed for this step.
(2) 2-Phosphoglycolate => Glycolate. 2-Phosphoglycolate + H2O <=> Glycolate + Orthophosphate (R01334, EC 3.1.3.18). Catalysed by phosphoglycolate phosphatase: 105186725.
(3) Glycolate + Oxygen <=> Glyoxylate + Hydrogen peroxide (R00475, EC 1.1.3.15). Catalysed by (S)-2-hydroxy-acid oxidase: Hao (105183665), 112590621.
(4) Hydrogen peroxide => Oxygen. 2 Hydrogen peroxide <=> Oxygen + 2 H2O (R00009, EC 1.11.1.6). Catalysed by catalase: Cat (105188480).
(5) From the product of step 3: Glyoxylate + L-Glutamate => 2-Oxoglutarate + Glycine. Glycine + 2-Oxoglutarate <=> Glyoxylate + L-Glutamate (R00372, EC 2.6.1.44). Catalysed by alanine-glyoxylate transaminase / serine-glyoxylate transaminase / serine-pyruvate transaminase: Agxt (105183838).
  Alternative to step 5: Glyoxylate => Glycine. L-Alanine + Glyoxylate <=> Pyruvate + Glycine (R00369, EC 2.6.1.44). Catalysed by alanine-glyoxylate transaminase / serine-glyoxylate transaminase / serine-pyruvate transaminase: Agxt.
(6) Glycine => L-Serine. 5,10-Methylenetetrahydrofolate + Glycine + H2O <=> Tetrahydrofolate + L-Serine (R00945, EC 2.1.2.1). Catalysed by glycine hydroxymethyltransferase: Shmt (105183280).
(7) L-Serine + Glyoxylate <=> Hydroxypyruvate + Glycine (R00588, EC 2.6.1.45). Catalysed by alanine-glyoxylate transaminase / serine-glyoxylate transaminase / serine-pyruvate transaminase: Agxt.
(8) Hydroxypyruvate => D-Glycerate. D-Glycerate + NAD+ <=> Hydroxypyruvate + NADH + H+ (R01388, EC 1.1.1.81). Catalysed by glyoxylate/hydroxypyruvate reductase: 105185283, 105180819. Alternatively: D-Glycerate + NADP+ <=> Hydroxypyruvate + NADPH + H+ (R01392, EC 1.1.1.79, 1.1.1.81). Catalysed by glyoxylate/hydroxypyruvate reductase: 105185283, 105180819.
(9) D-Glycerate => 3-Phospho-D-glycerate. Reaction R01514. No gene is listed for this step.
(10) From the product of step 7: Glycine => Ammonia. Glycine + Tetrahydrofolate + NAD+ <=> 5,10-Methylenetetrahydrofolate + Ammonia + CO2 + NADH + H+ (R01221, EC 1.4.1.27). Catalysed by glycine cleavage system P protein (glycine dehydrogenase): 105191752; dihydrolipoyl dehydrogenase: 105181675; glycine cleavage system T protein (aminomethyltransferase): 105185356; glycine cleavage system H protein: ppl (105187542).

[Glyoxylate cycle (module M00012, partly present)]
(1) Acetyl-CoA + Oxaloacetate <=> Citrate. Citrate + CoA <=> Acetyl-CoA + H2O + Oxaloacetate (R00351, EC 2.3.3.1). Catalysed by citrate synthase: kdn (105185898), 105183481.
(2) Citrate <=> cis-Aconitate. Citrate <=> cis-Aconitate + H2O (R01325, EC 4.2.1.3). Catalysed by aconitate hydratase: 105186052, 105188943.
(3) cis-Aconitate <=> Isocitrate. Isocitrate <=> cis-Aconitate + H2O (R01900, EC 4.2.1.3). Catalysed by aconitate hydratase: 105186052, 105188943.
(4) Isocitrate => Glyoxylate. Reaction R00479. No gene is listed for this step.
(5) Acetyl-CoA + Glyoxylate => (S)-Malate. Reaction R00472 or R00473 then R10612. No gene is listed for this step.
(6) (S)-Malate <=> Oxaloacetate. (S)-Malate + NAD+ <=> Oxaloacetate + NADH + H+ (R00342, EC 1.1.1.37). Catalysed by malate dehydrogenase: Mdh1 (105188233); malate dehydrogenase: Mdh2 (105186315).

[Further reactions]
  Acetyl-CoA => Acetoacetyl-CoA. 2 Acetyl-CoA <=> CoA + Acetoacetyl-CoA (R00238, EC 2.3.1.9). Catalysed by acetyl-CoA C-acetyltransferase: Acat1 (105182144), Acat2 (105188285).
  Glycolate <=> Glyoxylate. Glycolate + NADP+ <=> Glyoxylate + NADPH + H+ (R00465, EC 1.1.1.79). Catalysed by glyoxylate/hydroxypyruvate reductase: 105185283, 105180819.
  L-Glutamate => L-Glutamine. ATP + L-Glutamate + Ammonia <=> ADP + Orthophosphate + L-Glutamine (R00253, EC 6.3.1.2). Catalysed by glutamine synthetase: Gs2 (105186780).
  Hydroxypyruvate <=> 2-Hydroxy-3-oxopropanoate (R01394, EC 5.3.1.22). Catalysed by hydroxypyruvate isomerase: Gip (105188661).
  D-Glycerate => 2-Phospho-D-glycerate. D-Glycerate + ATP <=> 2-Phospho-D-glycerate + ADP (R08572, EC 2.7.1.165). Catalysed by glycerate 2-kinase: 105186142, 105181713.
  Acetate => Acetyl-CoA. ATP + Acetate + CoA <=> AMP + Diphosphate + Acetyl-CoA (R00235, EC 6.2.1.1). Catalysed by acetyl-CoA synthetase: AcCoAS (105184341).
  N-Formylderivatives => Formate. L-Formylkynurenine + H2O <=> Formate + L-Kynurenine (R01959, EC 3.5.1.9). Catalysed by arylformamidase: KFase (105184489).

[Modules complete in this genome]
  Glycine cleavage system (M00621)
